A KEGG organism pathway
Organism: Algihabitans albus (Prokaryotes > Bacteria > Alphaproteobacteria > Algihabitans)
Genes are placed on KEGG's reference pathway by orthology. The organism may not use every step.
Only part of this genome's gene assignments is listed here.

## Reaction sequence 1 (genes listed for only part of it)
1) Geranylgeranyl diphosphate => Prephytoene diphosphate. 2 Geranylgeranyl diphosphate <=> Diphosphate + Prephytoene diphosphate (R02065, EC 2.5.1.32). Catalysed by 15-cis-phytoene synthase: ABWI00_05045, ABWI00_15445.
2) Prephytoene diphosphate => 15-cis-Phytoene. Prephytoene diphosphate <=> Diphosphate + 15-cis-Phytoene (R04218, EC 2.5.1.32). Catalysed by 15-cis-phytoene synthase: ABWI00_05045, ABWI00_15445.
3) 15-cis-Phytoene => 15,9'-dicis-Phytofluene. Reaction R09653.
4) 15,9'-dicis-Phytofluene => 9,15,9'-tricis-zeta-Carotene. Reaction R09654.
5) 9,15,9'-tricis-zeta-Carotene => 9,9'-dicis-zeta-Carotene. Reaction R09655.
6) 9,9'-dicis-zeta-Carotene => 7,9,9'-tricis-Neurosporene. Reaction R09656.
7) 7,9,9'-tricis-Neurosporene => 7,9,7',9'-tetracis-Lycopene. Reaction R09658.
8) 7,9,7',9'-tetracis-Lycopene => Lycopene. Reaction R07512.
9) From the product of step 2: 15-cis-Phytoene => all-trans-Phytofluene. 15-cis-Phytoene + Acceptor <=> all-trans-Phytofluene + Reduced acceptor (R09692, EC 1.3.99.28, 1.3.99.29, 1.3.99.31). Catalysed by phytoene desaturase: ABWI00_15440.
10) all-trans-Phytofluene => all-trans-zeta-Carotene. all-trans-Phytofluene + Acceptor <=> all-trans-zeta-Carotene + Reduced acceptor (R04787, EC 1.3.99.28, 1.3.99.29, 1.3.99.31). Catalysed by phytoene desaturase: ABWI00_15440.
11) all-trans-zeta-Carotene => all-trans-Neurosporene. all-trans-zeta-Carotene + Reduced acceptor + Oxygen <=> all-trans-Neurosporene + 2 H2O + Acceptor (R04798, EC 1.3.99.26, 1.3.99.28, 1.3.99.31). Catalysed by phytoene desaturase: ABWI00_15440.
12) all-trans-Neurosporene => Lycopene. all-trans-Neurosporene + Reduced acceptor + Oxygen <=> Lycopene + Acceptor + 2 H2O (R04800, EC 1.3.99.26, 1.3.99.31). Catalysed by phytoene desaturase: ABWI00_15440.

## Reaction sequence 2
1) Lycopene => 1-Hydroxy-1,2-dihydrolycopene. Lycopene + H2O <=> 1-Hydroxy-1,2-dihydrolycopene (R07519, EC 4.2.1.131). Catalysed by carotenoid 1,2-hydratase: ABWI00_15455.
2) 1-Hydroxy-1,2-dihydrolycopene => 3,4-Dehydrorhodopin. 1-Hydroxy-1,2-dihydrolycopene + Acceptor <=> 3,4-Dehydrorhodopin + Reduced acceptor (R07520, EC 1.3.99.27). Catalysed by 1-hydroxycarotenoid 3,4-desaturase: crtD (ABWI00_15460).
3) 3,4-Dehydrorhodopin => Anhydrorhodovibrin. 3,4-Dehydrorhodopin + S-Adenosyl-L-methionine <=> Anhydrorhodovibrin + S-Adenosyl-L-homocysteine (R07521, EC 2.1.1.210). Catalysed by demethylspheroidene O-methyltransferase: ABWI00_15470.
4) Anhydrorhodovibrin => Rhodovibrin. Anhydrorhodovibrin + H2O <=> Rhodovibrin (R07522, EC 4.2.1.131). Catalysed by carotenoid 1,2-hydratase: ABWI00_15455.
5) Rhodovibrin <=> Hydroxyspirilloxanthin (R07523, EC 1.3.99.27). Catalysed by 1-hydroxycarotenoid 3,4-desaturase: crtD.
6) Hydroxyspirilloxanthin => Spirilloxanthin. Hydroxyspirilloxanthin + S-Adenosyl-L-methionine <=> Spirilloxanthin + S-Adenosyl-L-homocysteine (R07524, EC 2.1.1.210). Catalysed by demethylspheroidene O-methyltransferase: ABWI00_15470.

## Further reactions
* gamma-Carotene => 1'-Hydroxy-gamma-carotene. gamma-Carotene + H2O <=> 1'-Hydroxy-gamma-carotene (R07516, EC 4.2.1.131). Catalysed by carotenoid 1,2-hydratase: ABWI00_15455.
* 1'-Hydroxy-1',2'-dihydro-beta,psi-caroten-4'-one => Thiothece-474. 1'-Hydroxy-1',2'-dihydro-beta,psi-caroten-4'-one + S-Adenosyl-L-methionine <=> Thiothece-474 + S-Adenosyl-L-homocysteine (R12753, EC 2.1.1.210). Catalysed by demethylspheroidene O-methyltransferase: ABWI00_15470.
* Prephytoene diphosphate => 15-cis-Phytoene. Prephytoene diphosphate <=> all-trans-Phytoene + Diphosphate (R07270, EC 2.5.1.32). Catalysed by 15-cis-phytoene synthase: ABWI00_05045, ABWI00_15445.
* all-trans-Neurosporene => Chloroxanthin. all-trans-Neurosporene + H2O <=> Chloroxanthin (R07532, EC 4.2.1.131). Catalysed by carotenoid 1,2-hydratase: ABWI00_15455.
* Chloroxanthin => 3,4-Dihydrospheroidene. Chloroxanthin + S-Adenosyl-L-methionine <=> 3,4-Dihydrospheroidene + S-Adenosyl-L-homocysteine (R07533, EC 2.1.1.210). Catalysed by demethylspheroidene O-methyltransferase: ABWI00_15470.
* Chloroxanthin <=> Demethylspheroidene (R07534, EC 1.3.99.27). Catalysed by 1-hydroxycarotenoid 3,4-desaturase: crtD.
* Demethylspheroidene => Spheroidene. Demethylspheroidene + S-Adenosyl-L-methionine <=> Spheroidene + S-Adenosyl-L-homocysteine (R07535, EC 2.1.1.210). Catalysed by demethylspheroidene O-methyltransferase: ABWI00_15470.
* Spheroidene => Hydroxyspheroidene. Spheroidene + H2O <=> Hydroxyspheroidene (R07536, EC 4.2.1.131). Catalysed by carotenoid 1,2-hydratase: ABWI00_15455.
* Spheroidenone => Hydroxyspheroidenone. Spheroidenone + H2O <=> Hydroxyspheroidenone (R07539, EC 4.2.1.131). Catalysed by carotenoid 1,2-hydratase: ABWI00_15455.
* 1-Hydroxy-1,2-dihydrolycopene => 3,4-Dihydroanhydrorhodovibrin. 1-Hydroxy-1,2-dihydrolycopene + S-Adenosyl-L-methionine <=> 3,4-Dihydroanhydrorhodovibrin + S-Adenosyl-L-homocysteine (R07527, EC 2.1.1.210). Catalysed by demethylspheroidene O-methyltransferase: ABWI00_15470.
* 3,4-Dihydroanhydrorhodovibrin => 3',4'-Dihydrorhodovibrin. 3,4-Dihydroanhydrorhodovibrin + H2O <=> 3',4'-Dihydrorhodovibrin (R07528, EC 4.2.1.131). Catalysed by carotenoid 1,2-hydratase: ABWI00_15455.
* 3',4'-Dihydrorhodovibrin => 3,4,3',4'-Tetrahydrospirilloxanthin. 3',4'-Dihydrorhodovibrin + S-Adenosyl-L-methionine <=> 3,4,3',4'-Tetrahydrospirilloxanthin + S-Adenosyl-L-homocysteine (R07529, EC 2.1.1.210). Catalysed by demethylspheroidene O-methyltransferase: ABWI00_15470.
* Chlorobactene => Hydroxychlorobactene. Chlorobactene + H2O <=> Hydroxychlorobactene (R07543, EC 4.2.1.131). Catalysed by carotenoid 1,2-hydratase: ABWI00_15455.
* 1'-Hydroxy-gamma-carotene <=> 1'-Hydroxytorulene (R07517, EC 1.14.99.-). Catalysed by 1-hydroxycarotenoid 3,4-desaturase: crtD.

Name of this pathway: Carotenoid biosynthesis - Algihabitans albus
KEGG pathway aalu00906
Class: Metabolism > Metabolism of terpenoids and polyketides

## Modules complete in this genome
* Lycopene biosynthesis, geranylgeranyl-PP => lycopene (M00097)
* Spirilloxanthin biosynthesis, bacteria, lycopene => spirilloxanthin (M01039)
